One subsystem of 206043.3 (emmamglass/ProbioticsAndWomensHealth), a genome-scale metabolic model of Actinomyces oricola: 5 reactions and 1 gene.
The model file names no subsystems; reactions are grouped by the subsystem or pathway that their identifiers have in BiGG, VMH, KEGG or MetaCyc, so a group may be only a fragment of its pathway.
The model names genes by KEGG entries, such as pep:AQ505_11920. These are probably homologs, not this organism's own genes.

1. cholest-5-ene-3beta,7alpha,25-triol:NAD+ 3-oxidoreductase, EC 1.1.1.181
   7alpha,25-Dihydroxycholesterol + NAD ⇌ 7alpha,25-Dihydroxy-4-cholesten-3-one + NADH + H+  (cytosol)
   Genes: pep:AQ505_11920

2. 3beta-hydroxy-delta5-C27-steroid oxidoreductase, EC 1.1.1.181
   7alpha-Hydroxycholesterol + NAD ⇌ 7alpha-Hydroxycholest-4-en-3-one + NADH + H+  (cytosol)
   Genes: pep:AQ505_11920

3. 3beta,7alpha-dihydroxy-5-cholestenoate:NAD+ 3-oxidoreductase, EC 1.1.1.181
   3beta,7alpha-Dihydroxy-5-cholestenoate + NAD ⇌ 7alpha-Hydroxy-3-oxo-4-cholestenoate + NADH + H+  (cytosol)
   Genes: pep:AQ505_11920

4. 7alpha,27-dihydroxycholesterol:NAD+ 3-oxidoreductase, EC 1.1.1.181
   7alpha,27-Dihydroxycholesterol + NAD ⇌ 7alpha,26-Dihydroxy-4-cholesten-3-one + NADH + H+  (cytosol)
   Genes: pep:AQ505_11920

5. (24S)-cholest-5-ene-3beta,7alpha,24-triol:NAD+ 3-oxidoreductase, EC 1.1.1.181
   (24S)-Cholest-5-ene-3beta,7alpha,24-triol + NAD ⇌ 7alpha,24-Dihydroxy-4-cholesten-3-one + NADH + H+  (cytosol)
   Genes: pep:AQ505_11920

Subsystem: Primary bile acid biosynthesis